One subsystem of EMBL GEMs Roseibaca calidilacus HL 91, a genome-scale metabolic model of Roseibaca calidilacus HL 91: 15 reactions and 15 genes.
The model file names no subsystems; reactions are grouped by the subsystem or pathway that their identifiers have in BiGG, VMH, KEGG or MetaCyc, so a group may be only a fragment of its pathway.

1. Acetolactate synthase, EC 2.2.1.6
   H+ + 2 Pyruvate → (S)-2-Acetolactate + CO2  (cytosol)
   Genes: WP_072244431.1 and WP_072244717.1

2. Ketol-acid reductoisomerase (2,3-dihydroxy-3-methylbutanoate), EC 1.1.1.86
   (R)-2,3-Dihydroxy-3-methylbutanoate + NADP+ ⇌ (S)-2-Acetolactate + H+ + NADPH  (cytosol)
   Genes: WP_072247662.1

3. Dihydroxy-acid dehydratase (2,3-dihydroxy-3-methylbutanoate), EC 4.2.1.9
   (R)-2,3-Dihydroxy-3-methylbutanoate → 3-Methyl-2-oxobutanoate + H2O  (cytosol)
   Genes: WP_072246113.1 or WP_072246879.1 or WP_072247121.1

4. 2-isopropylmalate synthase, EC 2.3.3.13
   3-Methyl-2-oxobutanoate + Acetyl-CoA + H2O → 3-Carboxy-3-hydroxy-4-methylpentanoate + CoA + H+  (cytosol)
   Genes: WP_072245670.1 or WP_072246027.1

5. 2-isopropylmalate hydratase, EC 4.2.1.33
   2-Isopropylmaleate + H2O ⇌ 3-Carboxy-3-hydroxy-4-methylpentanoate  (cytosol)
   Genes: WP_072244534.1 or (WP_072244534.1 and WP_072244536.1)

6. Valine transaminase, EC 2.6.1.6
   2-Oxoglutarate + L-Valine ⇌ 3-Methyl-2-oxobutanoate + L-Glutamate  (cytosol)
   Genes: WP_072246125.1 or WP_072247753.1

7. Isoleucine transaminase, EC 2.6.1.42
   2-Oxoglutarate + L-Isoleucine ⇌ (S)-3-Methyl-2-oxopentanoate + L-Glutamate  (cytosol)
   Genes: WP_072246125.1 or WP_072247753.1

8. Leucine transaminase (irreversible), EC 2.6.1.67
   4-Methyl-2-oxopentanoate + L-Glutamate → 2-Oxoglutarate + L-Leucine  (cytosol)
   Genes: WP_072246125.1 or WP_072247753.1

9. 3-isopropylmalate dehydrogenase, EC 1.1.1.85
   3-Carboxy-2-hydroxy-4-methylpentanoate + NAD+ → 3-Carboxy-4-methyl-2-oxopentanoate + H+ + NADH  (cytosol)
   Genes: WP_072245224.1

10. 2-Oxo-4-methyl-3-carboxypentanoate decarboxylation, EC 1.1.1.85
   3-Carboxy-4-methyl-2-oxopentanoate + H+ → 4-Methyl-2-oxopentanoate + CO2  (cytosol)
   Genes: none (spontaneous)

11. 3-isopropylmalate dehydratase, EC 4.2.1.33
   3-Carboxy-2-hydroxy-4-methylpentanoate ⇌ 2-Isopropylmaleate + H2O  (cytosol)
   Genes: WP_072244534.1 or (WP_072244534.1 and WP_072244536.1)

12. L-threonine deaminase, EC 4.3.1.19
   L-Threonine → 2-Oxobutanoate + Ammonium  (cytosol)
   Genes: WP_072244415.1 or WP_072244559.1

13. 2-aceto-2-hydroxybutanoate synthase, EC 2.2.1.6
   2-Oxobutanoate + H+ + Pyruvate → (S)-2-Aceto-2-hydroxybutanoate + CO2  (cytosol)
   Genes: WP_072244431.1 and WP_072244717.1

14. Ketol-acid reductoisomerase (2-Acetolactate), EC 1.1.1.86
   (S)-2-Aceto-2-hydroxybutanoate + H+ + NADPH ⇌ (R)-2,3-Dihydroxy-3-methylpentanoate + NADP+  (cytosol)
   Genes: WP_072247662.1

15. Dihydroxy-acid dehydratase (2,3-dihydroxy-3-methylpentanoate), EC 4.2.1.9
   (R)-2,3-Dihydroxy-3-methylpentanoate → (S)-3-Methyl-2-oxopentanoate + H2O  (cytosol)
   Genes: WP_072246879.1 or WP_072247121.1

Subsystem: Valine, leucine, and isoleucine metabolism